# Notch signaling pathway - Boleophthalmus pectinirostris (great blue-spotted mudskipper)
KEGG pathway bpec04330
Organism: Boleophthalmus pectinirostris (great blue-spotted mudskipper) (Eukaryotes > Animals > Fishes > other Teleostei)
The steps and any description are KEGG's general ones. This genome's genes are matched to them by orthology.
Class: Environmental Information Processing > Signal transduction

Interactions and regulation (reference wiring, genes placed by orthology)
  Key: -> activation, -| inhibition, => induced expression, =| repressed expression, --- binding, -+- dissociation, ..> indirect effect, -/- lost interaction, ... state change.
  rfng/lfng/110165650 [FNG] -> notch2/notch3/110153962 [NOTCH1] (inhibition)
  notch2/notch3/110153962 [NOTCH1] -> dtx4a group (dtx4a, dtx3, dtx1, dtx2, 110159896 [DTX], 110171288 [DTX])
  notch2/notch3/110153962 [NOTCH1] is linked to rbpjl via Notch intracellular domain
  rbpjl => hes1 group (hes1, hes4, 110153389 [HES1], 110171150 [HES5], 110171152 [HES5], 110171153 [HES5], 110171157 [HES5], 110174446 [HES5], 110174457 [HES5], 110174468 [HES5]); hey2; nrarpa
  rbpjl --- snw1
  dlb -> notch2/notch3/110153962 [NOTCH1]
  jag1b/110163689 [JAG1]/110153422 [JAG2] -> notch2/notch3/110153962 [NOTCH1] (inhibition)
  adam17a/110164254 [ADAM17] -> notch2/notch3/110153962 [NOTCH1]
  numb/numbl -| notch2/notch3/110153962 [NOTCH1]
  itchb/itcha -| notch2/notch3/110153962 [NOTCH1] (ubiquitination)
  the complex of aph1b + psen1/psen2 + psenen + ncstn -> notch2/notch3/110153962 [NOTCH1]
  the complex of ep300a group (ep300a, crebbpa, kat2a, kat2b, 110162399 [EP300], 110169211 [EP300]) + zmp:0000001236/maml1/maml3 -> rbpjl
  dvl2/dvl1a/dvl3 -| notch2/notch3/110153962 [NOTCH1]
  spen/si:ch1073-335m2.2 -| rbpjl
  the complex of hdac2/hdac1/110155487 [HDAC1_2] + ctbp2a group (ctbp2a, ctbp1, 110157626 [CTBP], 110168505 [CTBP]) -| rbpjl
  hes1/hes4/110153389 [HES1] -| rbpjl
  hdac2/hdac1/110155487 [HDAC1_2] -| rbpjl
  the complex of hdac2/hdac1/110155487 [HDAC1_2] + cirsr + ncor2 -| rbpjl
  nrarpa -| rbpjl
  atxn1a -| rbpjl

Genes
  dvl2 (110157674): segment polarity protein dishevelled [K02353]
  dvl1a (110164535): segment polarity protein dishevelled [K02353]
  dvl3 (110173568): segment polarity protein dishevelled [K02353]
  110153962: neurogenic locus notch homolog protein 1-like [K02599]
  ctbp2a (110157075): ataxin-2 homolog [K04496; EC 1.1.1.428]
  110157626: C-terminal-binding protein 1-like isoform X1 [K04496; EC 1.1.1.428]
  ctbp1 (110158867): C-terminal-binding protein 1 [K04496; EC 1.1.1.428]
  110168505: uncharacterized protein LOC110168505 [K04496; EC 1.1.1.428]
  ep300a (110159740): histone acetyltransferase p300 [K04498; EC 2.3.1.48]
  110162399: LOW QUALITY PROTEIN: histone acetyltransferase p300-like [K04498; EC 2.3.1.48]
  crebbpa (110166254): CREB-binding protein-like isoform X1 [K04498; EC 2.3.1.48]
  110169211: LOW QUALITY PROTEIN: CREB-binding protein-like [K04498; EC 2.3.1.48]
  psen1 (110157438): presenilin 1 [K04505; EC 3.4.23.-]
  psen2 (110162540): presenilin 2 [K04522; EC 3.4.23.-]
  itchb (110158088): E3 ubiquitin-protein ligase Itchy-like [K05632; EC 2.3.2.26]
  itcha (110173739): E3 ubiquitin-protein ligase Itchy homolog [K05632; EC 2.3.2.26]
  rfng (110154327): beta-1,3-N-acetylglucosaminyltransferase radical fringe isoform X1 [K05948; EC 2.4.1.222]
  110165650: beta-1,3-N-acetylglucosaminyltransferase lunatic fringe-like [K05948; EC 2.4.1.222]
  lfng (110167656): beta-1,3-N-acetylglucosaminyltransferase lunatic fringe [K05948; EC 2.4.1.222]
  dlb (110169019): delta-like protein B [K06051]
  jag1b (110156813): protein jagged-1 [K06052]
  110163689: protein jagged-1b-like [K06052]
  rbpjl (110171075): recombining binding protein suppressor of hairless-like protein [K06053]
  110153389: hairy and enhancer of split 1 [K06054]
  hes1 (110160167): hairy and enhancer of split 1 [K06054]
  hes4 (110164673): hairy and enhancer of split 1 [K06054]
  110171150: transcription factor HES-5-like [K06055]
  110171152: transcription factor HES-5-like [K06055]
  110171153: transcription factor HES-5-like [K06055]
  110171157: transcription factor HES-5-like [K06055]
  110174446: transcription factor HES-5-like [K06055]
  110174457: transcription factor HES-5-like [K06055]
  110174468: transcription factor HES-5-like [K06055]
  numb (110157384): numb [K06057]
  numbl (110160920): numb [K06057]
  dtx4a (110159475): E3 ubiquitin-protein ligase DTX4-like [K06058; EC 2.3.2.27]
  110159896: E3 ubiquitin-protein ligase DTX1-like [K06058; EC 2.3.2.27]
  dtx3 (110164613): probable E3 ubiquitin-protein ligase DTX3 isoform X1 [K06058; EC 2.3.2.27]
  dtx3 (110164969): probable E3 ubiquitin-protein ligase DTX3 [K06058; EC 2.3.2.27]
  dtx1 (110169859): E3 ubiquitin-protein ligase DTX1 [K06058; EC 2.3.2.27]
  110171288: uncharacterized protein LOC110171288 [K06058; EC 2.3.2.27]
  dtx2 (110174970): probable E3 ubiquitin-protein ligase DTX2 [K06058; EC 2.3.2.27]
  adam17a (110155414): disintegrin and metalloproteinase domain-containing protein 17 [K06059; EC 3.4.24.86]
  110164254: disintegrin and metalloproteinase domain-containing protein 17-like [K06059; EC 3.4.24.86]
  zmp:0000001236 (110163599): mastermind [K06061]
  maml1 (110165502): mastermind [K06061]
  maml3 (110175169): mastermind [K06061]
  kat2a (110161530): histone acetyltransferase KAT2A [K06062; EC 2.3.1.48]
  kat2b (110167419): histone acetyltransferase KAT2B [K06062; EC 2.3.1.48]
  snw1 (110155054): SNW domain-containing protein 1 [K06063]
  ncor2 (110169808): nuclear receptor corepressor 2 [K06065]
  cirsr (110166563): CBF1 interacting corepressor [K06066]
  110155487: probable histone deacetylase 1-B [K06067; EC 3.5.1.98]
  hdac2 (110162903): histone deacetylase 2 [K06067; EC 3.5.1.98]
  hdac1 (110167180): probable histone deacetylase 1-B [K06067; EC 3.5.1.98]
  psenen (110171827): presenilin enhancer 2 [K06170]
  ncstn (110157808): nicastrin [K06171]
  aph1b (110164018): gamma-secretase subunit APH-1 [K06172]
  hey2 (110164308): hairy/enhancer-of-split related with YRPW motif protein 2-like [K09091]
  notch2 (110174079): Notch 2 [K20994]
  notch3 (110167034): Notch 3 [K20995]
  110153422: protein jagged-2-like [K21635]
  atxn1a (110167219): ataxin-1 [K23616]
  spen (110158104): msx2-interacting protein-like [K25100]
  si:ch1073-335m2.2 (110168698): msx2-interacting protein-like [K25100]
  nrarpa (110174191): Notch-regulated ankyrin repeat-containing protein [K26480]
